# Ubiquitin mediated proteolysis - Bubalus kerabau (carabao)
KEGG pathway bke04120
Organism: Bubalus kerabau (carabao) (Eukaryotes > Animals > Mammals > Artiodactyla)
Projected from a reference pathway through KEGG orthologs, so not all of it need apply to this organism.
Only part of this genome's gene assignments is listed here.
Class: Genetic Information Processing > Folding, sorting and degradation

## Genes
- CDC34 (129631525): ubiquitin-conjugating enzyme E2 R [K02207; EC 2.3.2.23]
- 129635439: ubiquitin-conjugating enzyme E2 R [K02207; EC 2.3.2.23]
- UBA52 (129623612): ubiquitin-large subunit ribosomal protein L40e [K02927]
- 129647815: ubiquitin-large subunit ribosomal protein L40e [K02927]
- RPS27A (129623085): ubiquitin-ribosomal protein eS31 fusion protein [K02977]
- 129657441: ubiquitin-40S ribosomal protein S27a [K02977]
- SKP1 (129632285): S-phase kinase-associated protein 1 isoform X1 [K03094]
- TRAF6 (129629321): TNF receptor-associated factor 6 [K03175; EC 2.3.2.27]
- UBA1 (129638786): ubiquitin-activating enzyme E1 [K03178; EC 6.2.1.45]
- 129659069: cullin 1 [K03347]
- CUL1 (129659640): cullin 1 [K03347]
- ANAPC1 (129622721): anaphase-promoting complex subunit 1 [K03348]
- ANAPC2 (129623769): anaphase-promoting complex subunit 2 [K03349]
- CDC27 (129648867): anaphase-promoting complex subunit 3 [K03350]
- ANAPC5 (129629876): anaphase-promoting complex subunit 5 [K03352]
- CDC16 (129624798): anaphase-promoting complex subunit 6 [K03353]
- ANAPC7 (129630339): anaphase-promoting complex subunit 7 [K03354]
- CDC23 (129633013): anaphase-promoting complex subunit 8 [K03355]
- ANAPC11 (129648770): anaphase-promoting complex subunit 11 [K03358]
- CDC26 (129650673): anaphase-promoting complex subunit 12 [K03359]
- FBXW11 (129632855): F-box and WD-40 domain protein 1/11 [K03362]
- BTRC (129637020): F-box and WD-40 domain protein 1/11 [K03362]
- CDC20 (129655573): cell division cycle 20, cofactor of APC complex [K03363]
- FZR1 (129627735): cell division cycle 20-like protein 1, cofactor of APC complex [K03364]
- RBX1 (129641912): E3 ubiquitin-protein ligase RBX1 [K03868; EC 2.3.2.32]
- CUL3 (129646827): cullin 3 [K03869]
- CUL2 (129625388): cullin 2 [K03870]
- VHL (129635321): von Hippel-Lindau disease tumor supressor [K03871]
- ELOC (129626816): elongin-C [K03872]
- 129628110: elongin-C [K03872]
- ELOB (129638077): elongin-B [K03873]
- SKP2 (129633276): F-box and leucine-rich repeat protein 1 (S-phase kinase-associated protein 2) [K03875]
- UBE2L6 (129627696): ubiquitin/ISG15-conjugating enzyme E2 L6 [K04553; EC 2.3.2.23]
- UBE2J2 (129653164): ubiquitin-conjugating enzyme E2 J2 [K04554; EC 2.3.2.23]
- PRKN (129620236): parkin [K04556; EC 2.3.2.31]
- UBE2K (129657786): ubiquitin-conjugating enzyme (huntingtin interacting protein 2) [K04649; EC 2.3.2.23]
- SOCS1 (129637851): suppressor of cytokine signaling 1 [K04694]
- SOCS3 (129648704): suppressor of cytokine signaling 3 [K04696]
- PIAS1 (129620950): E3 SUMO-protein ligase PIAS1 [K04706; EC 2.3.2.-]
- CBL (129628815): E3 ubiquitin-protein ligase CBL [K04707; EC 2.3.2.27]
- XIAP (129639895): E3 ubiquitin-protein ligase XIAP [K04725; EC 2.3.2.27]
- WWP2 (129632052): NEDD4-like E3 ubiquitin-protein ligase WWP2 [K05630; EC 2.3.2.26]
- ITCH (129625865): E3 ubiquitin-protein ligase Itchy [K05632; EC 2.3.2.26]
- MDM2 (129651287): E3 ubiquitin-protein ligase Mdm2 [K06643; EC 2.3.2.27]
- UBE2C (129626011): ubiquitin-conjugating enzyme E2 C [K06688; EC 2.3.2.23]
- UBE2D4 (129635274): ubiquitin-conjugating enzyme E2 D [K06689; EC 2.3.2.23]
- UBE2D1 (129637056): ubiquitin-conjugating enzyme E2 D [K06689; EC 2.3.2.23]
- 129639235: ubiquitin-conjugating enzyme E2 D [K06689; EC 2.3.2.23]
- UBE2D3 (129657542): ubiquitin-conjugating enzyme E2 D [K06689; EC 2.3.2.23]
- MID1 (129639792): midline 1 [K08285; EC 2.3.2.27]
- UBC (129630414): ubiquitin B/C [K08770]
- UBB (129649223): ubiquitin B/C [K08770]
- STUB1 (129637357): STIP1 homology and U-box containing protein 1 [K09561; EC 2.3.2.27]
- PML (129633823): E3 SUMO-protein ligase PML [K10054; EC 2.3.2.-]
- FBXO2 (129653049): F-box protein 2 [K10099]
- DDB2 (129627646): DNA damage-binding protein 2 [K10140]
- COP1 (129653248): E3 ubiquitin-protein ligase RFWD2 [K10143; EC 2.3.2.27]
- FBXW7 (129629507): F-box and WD-40 domain protein 7 [K10260]
- FBXW8 (129630266): F-box and WD-40 domain protein 8 [K10264]
- KLHL13 (129638593): kelch-like protein 9/13 [K10447]
- KLHL9 (129649932): kelch-like protein 9/13 [K10447]
- KEAP1 (129625771): kelch-like protein 19 [K10456]
- DET1 (129634126): de-etiolated-1 [K10571]
- UBE2H (129659493): ubiquitin-conjugating enzyme E2 H [K10576; EC 2.3.2.23]
- UBE2I (129637490): ubiquitin-conjugating enzyme E2 I [K10577]
- UBE2J1 (129619964): ubiquitin-conjugating enzyme E2 J1 [K10578; EC 2.3.2.23]
- UBE2M (129631257): ubiquitin-conjugating enzyme E2 M [K10579; EC 2.3.2.34]
- UBE2N (129655336): ubiquitin-conjugating enzyme E2 N [K10580; EC 2.3.2.23]
- UBE2QL1 (129632903): ubiquitin-conjugating enzyme E2 Q [K10582; EC 2.3.2.23]
- UBE2Q2 (129634536): ubiquitin-conjugating enzyme E2 Q [K10582; EC 2.3.2.23]
- UBE2Q1 (129654675): ubiquitin-conjugating enzyme E2 Q [K10582; EC 2.3.2.23]
- UBE2S (129630900): ubiquitin-conjugating enzyme E2 S [K10583; EC 2.3.2.23]
- UBE2Z (129649105): ubiquitin-conjugating enzyme E2 Z [K10585; EC 2.3.2.23]
- BIRC6 (129622902): baculoviral IAP repeat-containing protein 6 (apollon) [K10586; EC 2.3.2.23]
- UBE3A (129633815): ubiquitin-protein ligase E3 A [K10587; EC 2.3.2.26]
- UBE3B (129630225): ubiquitin-protein ligase E3 B [K10588; EC 2.3.2.26]
- UBE3C (129659711): ubiquitin-protein ligase E3 C [K10589; EC 2.3.2.26]
- TRIP12 (129646844): E3 ubiquitin-protein ligase TRIP12 [K10590; EC 2.3.2.26]
- NEDD4 (129621432): E3 ubiquitin-protein ligase NEDD4 [K10591; EC 2.3.2.26]
- HUWE1 (129639029): E3 ubiquitin-protein ligase HUWE1 [K10592; EC 2.3.2.26]
- UBR5 (129627002): E3 ubiquitin-protein ligase EDD1 [K10593; EC 2.3.2.26]
- HERC2 (129646107): E3 ubiquitin-protein ligase HERC2 [K10595; EC 2.3.2.26]
- UBE4B (129653071): ubiquitin conjugation factor E4 B [K10597; EC 2.3.2.27]
- PRPF19 (129652482): pre-mRNA-processing factor 19 [K10599; EC 2.3.2.27]
- SYVN1 (129652344): E3 ubiquitin-protein ligase synoviolin [K10601; EC 2.3.2.27]
- NHLRC1 (129645485): E3 ubiquitin-protein ligase NHLRC1 [K10602; EC 2.3.2.27]
- AIRE (129644549): autoimmune regulator [K10603]
- MGRN1 (129637225): E3 ubiquitin-protein ligase MGRN1 [K10604; EC 2.3.2.27]
- BRCA1 (129648938): breast cancer type 1 susceptibility protein [K10605; EC 2.3.2.27]
- FANCL (129623107): E3 ubiquitin-protein ligase FANCL [K10606; EC 2.3.2.27]
- TRIM32 (129650704): tripartite motif-containing protein 32 [K10607; EC 2.3.2.27]
- TRIM37 (129649724): tripartite motif-containing protein 37 [K10608; EC 2.3.2.27]
- CUL4A (129624784): cullin 4 [K10609]
- CUL4B (129638477): cullin 4 [K10609]
- DDB1 (129652455): DNA damage-binding protein 1 [K10610]
- CUL5 (129628374): cullin 5 [K10612]
- CUL7 (129645877): cullin 7 [K10613]
- 129649941: cullin 7 [K10613]
- SAE1 (129630834): ubiquitin-like 1-activating enzyme E1 A [K10684; EC 6.2.1.45]
- UBA3 (129635383): NEDD8-activating enzyme E1 [K10686; EC 6.2.1.64]
- UBA7 (129635217): ubiquitin-activating enzyme E1-like [K10698; EC 6.2.1.45]
- UBA6 (129657930): ubiquitin-activating enzyme E1-like protein 2 [K10699; EC 6.2.1.45]
- 129623796: anaphase-promoting complex subunit 13 [K12456]
- ANAPC13 (129644165): anaphase-promoting complex subunit 13 [K12456]
- NEDD4L (129636102): E3 ubiquitin-protein ligase NEDD4-like [K13305; EC 2.3.2.26]
- BIRC2 (129628094): baculoviral IAP repeat-containing protein 2/3 [K16060]
- BIRC3 (129628097): baculoviral IAP repeat-containing protein 2/3 [K16060]
- BIRC7 (129625200): baculoviral IAP repeat-containing protein 7/8 [K16061]
- PIAS2 (129636052): E3 SUMO-protein ligase PIAS2 [K16063; EC 2.3.2.-]
- PIAS3 (129654825): E3 SUMO-protein ligase PIAS3 [K16064; EC 2.3.2.-]
- PIAS4 (129627612): E3 SUMO-protein ligase PIAS4 [K16065; EC 2.3.2.27]
- UBE2E2 (129642923): ubiquitin-conjugating enzyme E2 E [K20217; EC 2.3.2.23]
- UBE2E1 (129642927): ubiquitin-conjugating enzyme E2 E [K20217; EC 2.3.2.23]
- CBLC (129631181): E3 ubiquitin-protein ligase CBL-C [K22518; EC 2.3.2.27]
- ANAPC15 (129629165): anaphase-promoting complex subunit 15 [K25228]
- ANAPC16 (129619895): anaphase-promoting complex subunit 16 [K25229]
